Organism: Oricola cellulosilytica. Proteins placed by automatic annotation (unreviewed entries).

Sub-pathway: iminoaspartate from L-aspartate (oxidase route)
Step 1 of 1: L-aspartate oxidase (EC 1.4.3.16). Genes: E0D97_09220 (A0A4R0PAI0)
  L-aspartate + O2 = iminosuccinate + H2O2 [RHEA:25876]

Sub-pathway: nicotinate D-ribonucleotide from nicotinate
Step 1 of 1: nicotinate phosphoribosyltransferase (EC 6.3.4.21). Genes: pncB (E0D97_01440, A0A4R0PHT4)
  5-phospho-alpha-D-ribose 1-diphosphate + nicotinate + ATP + H2O = nicotinate beta-D-ribonucleotide + ADP + phosphate + diphosphate [RHEA:36163]

Sub-pathway: quinolinate from L-kynurenine
Step 2 of 3: kynureninase (EC 3.7.1.3). Genes: kynU (E0D97_08130, A0A4R0PBZ0)
  3-hydroxy-L-kynurenine + H2O = 3-hydroxyanthranilate + L-alanine + H(+) [RHEA:25143]
  L-kynurenine + H2O = anthranilate + L-alanine + H(+) [RHEA:16813]

Sub-pathway: quinolinate from iminoaspartate
Step 1 of 1: quinolinate synthase (EC 2.5.1.72). Genes: nadA (E0D97_09215, A0A4R0PAH9)
  iminosuccinate + dihydroxyacetone phosphate = quinolinate + phosphate + 2 H2O + H(+) [RHEA:25888]

Sub-pathway: nicotinate D-ribonucleotide from quinolinate
Step 1 of 1: nicotinate-nucleotide diphosphorylase (carboxylating) (EC 2.4.2.19). Genes: nadC (E0D97_09225, A0A4R0PAH6)
  nicotinate beta-D-ribonucleotide + CO2 + diphosphate = quinolinate + 5-phospho-alpha-D-ribose 1-diphosphate + 2 H(+) [RHEA:12733]

Sub-pathway: deamido-NAD(+) from nicotinate D-ribonucleotide
Step 1 of 1: nicotinate-nucleotide adenylyltransferase (EC 2.7.7.18). Genes: nadD (E0D97_11935, A0A4R0P9R7)
  nicotinate beta-D-ribonucleotide + ATP + H(+) = deamido-NAD(+) + diphosphate [RHEA:22860]

Sub-pathway: NAD(+) from deamido-NAD(+) (L-Gln route)
Step 1 of 1: NAD(+) synthase (glutamine-hydrolyzing) (EC 6.3.5.1). Genes: nadE (E0D97_15765, A0A4R0P898)
  deamido-NAD(+) + L-glutamine + ATP + H2O = L-glutamate + AMP + diphosphate + NAD(+) + H(+) [RHEA:24384]

Pathway: NAD(+) biosynthesis (cofactor biosynthesis) in Oricola cellulosilytica.
